AGORA2 Brachyspira aalborgi PC5538III lc: Unassigned
Organism: Brachyspira aalborgi PC5538III lc
4 reactions and 5 genes.

1. Oxaloacetate Decarboxylase (OAADC), EC 1.1.1.38, 1.1.1.40, 4.1.1.-, 4.1.1.3
   H+ + Oxaloacetate → CO2 + Pyruvate  (cytosol)
   Genes: Brachyspira_aalborgi_PC5538III_lc__.RAST.CDS.1052 or (Brachyspira_aalborgi_PC5538III_lc__.RAST.CDS.1053 or Brachyspira_aalborgi_PC5538III_lc__.RAST.CDS.114)

2. ATP:(R)-Glycerate 3-Phosphotransferase Ec:2.7.1.31 (r0339)
   ATP + D-glycerate → 3-Phospho-D-glycerate + ADP + H+  (cytosol)
   Genes: Brachyspira_aalborgi_PC5538III_lc__.RAST.CDS.285

3. Isocitrate:NADP+ Oxidoreductase (Decarboxylating) Ec:1.1.1.42 (r0422)
   Isocitrate + NADP+ ⇌ oxalatosuccinate(3-) + H+ + NADPH  (cytosol)
   Genes: Brachyspira_aalborgi_PC5538III_lc__.RAST.CDS.1878

4. Oxalosuccinate:NADP+ Oxidoreductase (Decarboxylating) Ec:1.1.1.42 (r0082)
   oxalatosuccinate(3-) + H+ → 2-Oxoglutarate + CO2  (cytosol)
   Genes: Brachyspira_aalborgi_PC5538III_lc__.RAST.CDS.1878